# Caprolactam degradation - Polyangium aurulentum
KEGG pathway pauu00930
Organism: Polyangium aurulentum (Prokaryotes > Bacteria > Myxococcota > Polyangium)
Projected from a reference pathway through KEGG orthologs, so not all of it need apply to this organism.
Class: Metabolism > Xenobiotics biodegradation and metabolism

Reactions:
* epsilon-Caprolactone => 6-Hydroxyhexanoic acid. epsilon-Caprolactone + H2O <=> 6-Hydroxyhexanoic acid (R03751, EC 3.1.1.17). Catalysed by gluconolactonase: E8A73_006560, E8A73_012705.
* Cyclohexyl isocyanide => N-Cyclohexylformamide. N-Cyclohexylformamide <=> Cyclohexyl isocyanide + H2O (R05771, EC 4.2.1.103). Catalysed by cyclohexyl-isocyanide hydratase: E8A73_029740, E8A73_031165.
